L-tryptophan biosynthesis in Actinomadura bangladeshensis

Class: Amino-acid biosynthesis. Proteins placed by automatic annotation (unreviewed entries).

Sub-pathway: L-tryptophan from chorismate
Step 1 of 5: anthranilate synthase (EC 4.1.3.27). Genes: E1284_17070 (A0A4R4NY44)
  chorismate + L-glutamine = anthranilate + pyruvate + L-glutamate + H(+) [RHEA:21732]
Step 2 of 5: anthranilate phosphoribosyltransferase (EC 2.4.2.18). Genes: trpD (E1284_28135, A0A4R4NRG4)
  N-(5-phospho-beta-D-ribosyl)anthranilate + diphosphate = 5-phospho-alpha-D-ribose 1-diphosphate + anthranilate [RHEA:11768]
Step 4 of 5: indole-3-glycerol-phosphate synthase (EC 4.1.1.48). Genes: trpC (E1284_38495, A0A4R4N3D5)
  1-(2-carboxyphenylamino)-1-deoxy-D-ribulose 5-phosphate + H(+) = (1S,2R)-1-C-(indol-3-yl)glycerol 3-phosphate + CO2 + H2O [RHEA:23476]
Step 5 of 5: tryptophan synthase (EC 4.2.1.20). Genes: trpA (E1284_38485, A0A4R4N3G8), trpB (E1284_38490, A0A4R4N7Y3)
  (1S,2R)-1-C-(indol-3-yl)glycerol 3-phosphate + L-serine = D-glyceraldehyde 3-phosphate + L-tryptophan + H2O [RHEA:10532]
